# Redox homeostasis > ascorbate-based redox regulation > ascorbate metabolism > ascorbate transporter

Organism: Oryza sativa Kitaake
Source: MapMan bin assignment (PLAZA 5.0)

Genes assigned to this bin (2):
- OsKitaake01g127200
- OsKitaake09g207000

Identifier: 10.5.6.3
Parent bin: Redox homeostasis > ascorbate-based redox regulation > ascorbate metabolism
